# O-Antigen nucleotide sugar biosynthesis - Gilliamella apis
KEGG pathway gaq00541
Organism: Gilliamella apis (Prokaryotes > Bacteria > other Gammaproteobacteria > Gilliamella)
Projected from a reference pathway through KEGG orthologs, so not all of it need apply to this organism.
Class: Metabolism > Glycan biosynthesis and metabolism

[dTDP-L-Rha biosynthesis, Glc-1P => dTDP-L-Rha (module M00793, complete in this genome)]
1) D-Glucose 1-phosphate => dTDP-glucose. dTTP + D-Glucose 1-phosphate <=> Diphosphate + dTDP-glucose (R02328, EC 2.7.7.24). Catalysed by glucose-1-phosphate thymidylyltransferase: rfbA (RAM11_09270).
2) dTDP-glucose => dTDP-4-oxo-6-deoxy-D-glucose. dTDP-glucose <=> dTDP-4-oxo-6-deoxy-D-glucose + H2O (R06513, EC 4.2.1.46). Catalysed by dTDP-glucose 4,6-dehydratase: rfbB (RAM11_09275).
3) dTDP-4-oxo-6-deoxy-D-glucose <=> dTDP-4-dehydro-beta-L-rhamnose (R06514, EC 5.1.3.13). Catalysed by dTDP-4-dehydrorhamnose 3,5-epimerase: rfbC (RAM11_09265).
4) dTDP-4-dehydro-beta-L-rhamnose => dTDP-L-rhamnose. dTDP-L-rhamnose + NADP+ <=> dTDP-4-dehydro-beta-L-rhamnose + NADPH + H+ (R02777, EC 1.1.1.133). Catalysed by dTDP-4-dehydrorhamnose reductase: rfbD (RAM11_09260).

[Further reactions]
- D-Glucose 1-phosphate <=> UDP-glucose. UTP + D-Glucose 1-phosphate <=> Diphosphate + UDP-glucose (R00289, EC 2.7.7.9). Catalysed by UTP--glucose-1-phosphate uridylyltransferase: galU (RAM11_02530).
- N-Acetyl-alpha-D-glucosamine 1-phosphate => UDP-N-acetyl-alpha-D-glucosamine. UTP + N-Acetyl-alpha-D-glucosamine 1-phosphate <=> Diphosphate + UDP-N-acetyl-alpha-D-glucosamine (R00416, EC 2.7.7.23). Catalysed by bifunctional UDP-N-acetylglucosamine pyrophosphorylase / glucosamine-1-phosphate N-acetyltransferase: glmU (RAM11_04410).

[Other genes on the map]
- galE (RAM11_03785): UDP-glucose 4-epimerase GalE [K01784; EC 5.1.3.2]
- manA (RAM11_08760): mannose-6-phosphate isomerase, class I [K01809; EC 5.3.1.8]

[Modules complete in this genome]
- ADP-LDmanHep biosynthesis, sedoheptulose-7P => ADP-LDmanHep (M00064)
- dTDP-L-Rha biosynthesis, Glc-1P => dTDP-L-Rha (M00793)
